D-alanine biosynthesis in Edaphosphingomonas fennica

Class: Amino-acid biosynthesis. Proteins placed by automatic annotation (unreviewed entries).

Sub-pathway: D-alanine from L-alanine
Step 1 of 1: alanine racemase (EC 5.1.1.1). Genes: alr (CV103_10960, A0A2T4HYR0)
  L-alanine = D-alanine [RHEA:20249]
